Organism: Breznakia blatticola. Proteins placed by automatic annotation (unreviewed entries).

Sub-pathway: nicotinate D-ribonucleotide from nicotinate
Step 1 of 1: nicotinate phosphoribosyltransferase (EC 6.3.4.21). Genes: EDD63_10859 (A0A4V3G8Y6)
  5-phospho-alpha-D-ribose 1-diphosphate + nicotinate + ATP + H2O = nicotinate beta-D-ribonucleotide + ADP + phosphate + diphosphate [RHEA:36163]

Sub-pathway: deamido-NAD(+) from nicotinate D-ribonucleotide
Step 1 of 1: nicotinate-nucleotide adenylyltransferase (EC 2.7.7.18); bis(5'-nucleosyl)-tetraphosphatase (symmetrical) (EC 3.6.1.41). Genes: nadD (EDD63_10162, A0A4V3G9D5)
  nicotinate beta-D-ribonucleotide + ATP + H(+) = deamido-NAD(+) + diphosphate [RHEA:22860]
  P(1),P(4)-bis(5'-adenosyl) tetraphosphate + H2O = 2 ADP + 2 H(+) [RHEA:24252]

Sub-pathway: NAD(+) from deamido-NAD(+) (L-Gln route)
Step 1 of 1: NAD(+) synthase (glutamine-hydrolyzing) (EC 6.3.5.1). Genes: EDD63_10472 (A0A4R8AAV1)
  deamido-NAD(+) + L-glutamine + ATP + H2O = L-glutamate + AMP + diphosphate + NAD(+) + H(+) [RHEA:24384]

Pathway: NAD(+) biosynthesis (cofactor biosynthesis) in Breznakia blatticola.
